Organism: Arabidopsis thaliana

Ligands in cell-cell communication lists:
ANX1 (Receptor-like protein kinase ANXUR1): listed by PlantPhoneDB; from orthologs
ANX2 (Receptor-like protein kinase ANXUR2): listed by PlantPhoneDB; from orthologs
AT1G22690: listed by PlantPhoneDB; from STRING
AT1G23410: listed by PlantPhoneDB; from orthologs
AT1G24140: listed by PlantPhoneDB; from orthologs
AT1G59970: listed by PlantPhoneDB; from orthologs
AT2G21480: listed by PlantPhoneDB; from orthologs
AT2G23200: listed by PlantPhoneDB; from orthologs
AT2G36170: listed by PlantPhoneDB; from orthologs
AT2G39360: listed by PlantPhoneDB; from orthologs
AT4G39110: listed by PlantPhoneDB; from orthologs
AT5G24010: listed by PlantPhoneDB; from orthologs
AT5G39000: listed by PlantPhoneDB; from orthologs
AT5G39020: listed by PlantPhoneDB; from orthologs
AT5G39030: listed by PlantPhoneDB; from orthologs
AT5G61350: listed by PlantPhoneDB; from orthologs
ATMPK13: listed by PlantPhoneDB; from orthologs
FER (Receptor-like protein kinase FERONIA): listed by PlantPhoneDB; from orthologs
HERK1 (Receptor-like protein kinase HERK 1): listed by PlantPhoneDB; from orthologs
HERK2: listed by PlantPhoneDB; from orthologs
HSP81-2: listed by PlantPhoneDB; from orthologs
HSP81-3: listed by PlantPhoneDB; from orthologs
HSP90.1: listed by PlantPhoneDB; from orthologs
Hsp81.4: listed by PlantPhoneDB; from orthologs
MMP: listed by PlantPhoneDB; from orthologs
MPK1 (Mitogen-activated protein kinase 1): listed by PlantPhoneDB; from orthologs
MPK10 (Mitogen-activated protein kinase 10): listed by PlantPhoneDB; from orthologs
MPK11 (Mitogen-activated protein kinase 11): listed by PlantPhoneDB; from orthologs
MPK12 (Mitogen-activated protein kinase 12): listed by PlantPhoneDB; from orthologs
MPK14 (Mitogen-activated protein kinase 14): listed by PlantPhoneDB; from orthologs
MPK2 (Mitogen-activated protein kinase 2): listed by PlantPhoneDB; from orthologs
MPK3 (Mitogen-activated protein kinase 3): listed by PlantPhoneDB; from orthologs
MPK4 (Mitogen-activated protein kinase 4): listed by PlantPhoneDB; from orthologs
MPK5 (Mitogen-activated protein kinase 5): listed by PlantPhoneDB; from orthologs
MPK6 (Mitogen-activated protein kinase 6): listed by PlantPhoneDB; from orthologs
MPK7 (Mitogen-activated protein kinase 7): listed by PlantPhoneDB; from orthologs
THE1 (Receptor-like protein kinase THESEUS 1): listed by PlantPhoneDB; from orthologs
UBQ1: listed by PlantPhoneDB; from orthologs
UBQ10 (Polyubiquitin 10): listed by PlantPhoneDB; from orthologs
UBQ11 (Polyubiquitin 11): listed by PlantPhoneDB; from orthologs
UBQ14 (Polyubiquitin 14): listed by PlantPhoneDB; from orthologs
UBQ3 (Polyubiquitin 3): listed by PlantPhoneDB; from orthologs
UBQ5: listed by PlantPhoneDB; from orthologs
UBQ6: listed by PlantPhoneDB; from orthologs
UBQ9 (Polyubiquitin 9): listed by PlantPhoneDB; from orthologs

Receptor: AT5G38990